Organism: Alteribacter keqinensis. Proteins placed by automatic annotation (unreviewed entries).

Member: anhydro-N-acetylmuramic acid kinase (EC 2.7.1.170). Genes: anmK (EBO34_15715, A0A3M7TM11)
  1,6-anhydro-N-acetyl-beta-muramate + ATP + H2O = N-acetyl-D-muramate 6-phosphate + ADP + H(+) [RHEA:24952]

Pathway: peptidoglycan recycling (cell wall biogenesis) in Alteribacter keqinensis.
